A KEGG organism pathway
Organism: Actinoplanes sp. SE50 (Prokaryotes > Bacteria > Actinomycetota > Actinoplanes)
Genes are placed on KEGG's reference pathway by orthology. The organism may not use every step.

[Genes]
- ACWT_7774: flagellar hook-basal body protein FliE [K02408]
- ACWT_7775: flagellar M-ring protein [K02409]
- ACWT_7776: flagellar motor switch protein FliG [K02410]
- ACWT_7777: flagellar assembly protein [K02411]
- ACWT_7778: ATP synthase [K02412; EC 7.4.2.8]
- ACWT_7779: TolA family protein [K02413]
- ACWT_7781: Collagen alpha-2(I) chain [K02414]
- ACWT_7791: flagellar basal body rod protein [K02415]
- ACWT_7790: flagellar motor switch protein FliM [K02416]
- ACWT_7789: flagellar motor switch protein FliN [K02417]
- ACWT_7788: flagellar protein [K02418]
- ACWT_7787: flagellar biosynthesis protein FliP [K02419]
- ACWT_0312: flagellar biosynthesis protein FliQ [K02420]
- ACWT_2948: flagellar biosynthesis protein FliQ [K02420]
- ACWT_7786: flagellar biosynthesis protein FliR [K02421]
- ACWT_7784: flagellar biosynthesis protein FlhA [K02400]
- ACWT_7785: type III secretion protein [K02401]
- ACWT_7772: flagellar basal-body rod protein FlgB [K02387]
- ACWT_7773: flagellar basal body rod protein FlgG [K02388]
- ACWT_7796: flagellar hook capping protein [K02389]
- ACWT_7795: flagellar hook protein [K02390]
- ACWT_7766: flagellar hook protein [K02396]
- ACWT_7765: flagellar hook protein [K02397]
- ACWT_7768: flagellin [K02406]
- ACWT_7769: flagellar hook protein [K02407]
- ACWT_7770: flagellar biosynthesis protein FliS [K02422]
- ACWT_7793: flagellar motor protein MotA [K02556]
- ACWT_7792: flagellar motor protein [K02557]
- ACWT_6983: RNA polymerase sigma factor [K03086]
- ACWT_4171: RNA polymerase sigma 70 [K02405]
- ACWT_6386: RNA polymerase sigma 70 [K02405]
- ACWT_6531: RNA polymerase sigma 70 [K02405]
- ACWT_6535: RNA polymerase sigma 70 [K02405]

Name of this pathway: Flagellar assembly - Actinoplanes sp. SE50
KEGG pathway acts02040
Class: Cellular Processes > Cell motility
